MapMan bin: Carbohydrate metabolism > sucrose metabolism > degradation > invertase activities
Species: Digitaria exilis
Database: MapMan bin assignment (PLAZA 5.0)
Identifier: 3.1.4.1
Parent bin: Carbohydrate metabolism > sucrose metabolism > degradation
Child terms with annotated genes: Carbohydrate metabolism > sucrose metabolism > degradation > invertase activities > acid beta-fructofuranosidase (CWIN) (18); Carbohydrate metabolism > sucrose metabolism > degradation > invertase activities > acid beta-fructofuranosidase (VIN) (4); Carbohydrate metabolism > sucrose metabolism > degradation > invertase activities > alkaline sucrose-specific invertase (CIN) (7)

Carbohydrate metabolism > sucrose metabolism > degradation > invertase activities > acid beta-fructofuranosidase (CWIN) (18):
- Dexi7B01G0006840
- Dexi9B01G0024610
- Dexi1A01G0016010
- Dexi7A01G0015050
- Dexi7B01G0006850
- Dexi7A01G0022020
- Dexi7A01G0021990
- Dexi9A01G0009690
- Dexi7A01G0005970
- Dexi7A01G0022000
- Dexi7A01G0005940
- Dexi7B01G0006860
- Dexi7B01G0022760
- Dexi7A01G0005980
- Dexi9B01G0009320
- Dexi7A01G0005950
- Dexi7B01G0006830
- Dexi1B01G0014880

Carbohydrate metabolism > sucrose metabolism > degradation > invertase activities > acid beta-fructofuranosidase (VIN) (4):
- Dexi1B01G0000530
- Dexi1A01G0000630
- Dexi7B01G0014690
- Dexi7A01G0013870

Carbohydrate metabolism > sucrose metabolism > degradation > invertase activities > alkaline sucrose-specific invertase (CIN) (7):
- Dexi5B01G0015230
- Dexi5A01G0015070
- Dexi1A01G0016550
- Dexi8B01G0004200
- Dexi7A01G0006710
- Dexi7B01G0007690
- Dexi1B01G0015480
